N-acetylmuramate degradation in Marinilactibacillus piezotolerans

Class: Amino-sugar metabolism. Proteins placed by automatic annotation (unreviewed entries).

Member: N-acetylmuramic acid 6-phosphate etherase (EC 4.2.1.126). Genes: murQ (SAMN04488569_10688, A0A1I4BDQ7)
  N-acetyl-D-muramate 6-phosphate + H2O = N-acetyl-D-glucosamine 6-phosphate + (R)-lactate [RHEA:26410]
